Organism: Setaria italica
Source: MapMan bin assignment (PLAZA 5.0)

Genes assigned to this bin (2):
- Seita.4G194000
- Seita.4G194100

MapMan bin: Carbohydrate metabolism > nucleotide sugar biosynthesis > GDP-L-fucose biosynthesis > de novo biosynthesis > GDP-L-fucose synthase
Identifier: 3.13.2.1.2
Parent bin: Carbohydrate metabolism > nucleotide sugar biosynthesis > GDP-L-fucose biosynthesis > de novo biosynthesis
